Organism: Lichenicoccus roseus. Proteins placed by automatic annotation (unreviewed entries).

Sub-pathway: S-methyl-5-thio-alpha-D-ribose 1-phosphate from S-methyl-5'-thioadenosine (phosphorylase route)
Step 1 of 1: S-methyl-5'-thioadenosine phosphorylase (EC 2.4.2.28). Genes: mtnP (FE263_00930, A0A5R9JAK4)
  S-methyl-5'-thioadenosine + phosphate = 5-(methylsulfanyl)-alpha-D-ribose 1-phosphate + adenine [RHEA:11852]

Sub-pathway: L-methionine from S-methyl-5-thio-alpha-D-ribose 1-phosphate
Step 1 of 6: S-methyl-5-thioribose-1-phosphate isomerase (EC 5.3.1.23). Genes: mtnA (FE263_06660, A0A5R9JFP0)
  5-(methylsulfanyl)-alpha-D-ribose 1-phosphate = 5-(methylsulfanyl)-D-ribulose 1-phosphate [RHEA:19989]
  5-deoxy-alpha-D-ribose 1-phosphate = 5-deoxy-D-ribulose 1-phosphate [RHEA:61296]
Step 2 of 6: methylthioribulose 1-phosphate dehydratase (EC 4.2.1.109). Genes: mtnB (FE263_05710, A0A5R9J8S1)
  5-(methylsulfanyl)-D-ribulose 1-phosphate = 5-methylsulfanyl-2,3-dioxopentyl phosphate + H2O [RHEA:15549]
Step 3 of 6: acireductone synthase (EC 3.1.3.77). Genes: mtnC (FE263_05720, A0A5R9J7J7)
  5-methylsulfanyl-2,3-dioxopentyl phosphate + H2O = 1,2-dihydroxy-5-(methylsulfanyl)pent-1-en-3-one + phosphate [RHEA:21700]
Step 5 of 6: acireductone dioxygenase (Ni(2+)-requiring) (EC 1.13.11.53); acireductone dioxygenase (Fe(2+)-requiring) (EC 1.13.11.54). Genes: mtnD (FE263_05715, A0A5R9JF78)
  1,2-dihydroxy-5-(methylsulfanyl)pent-1-en-3-one + O2 = 3-(methylsulfanyl)propanoate + CO + formate + 2 H(+) [RHEA:14161]
  1,2-dihydroxy-5-(methylsulfanyl)pent-1-en-3-one + O2 = 4-methylsulfanyl-2-oxobutanoate + formate + 2 H(+) [RHEA:24504]

Pathway: L-methionine biosynthesis via salvage pathway (amino-acid biosynthesis) in Lichenicoccus roseus.
